Organism: Pseudidiomarina planktonica. Proteins placed by automatic annotation (unreviewed entries).

Sub-pathway: D-alanine from L-alanine
Step 1 of 1: alanine racemase (EC 5.1.1.1). Genes: SAMN06297229_1981 (A0A1Y6FXH9)
  L-alanine = D-alanine [RHEA:20249]

Pathway: D-alanine biosynthesis (amino-acid biosynthesis) in Pseudidiomarina planktonica.
